A KEGG organism pathway
Organism: Ferriphaselus amnicola (Prokaryotes > Bacteria > Betaproteobacteria > Ferriphaselus)
The steps and any description are KEGG's general ones. This genome's genes are matched to them by orthology.
Only part of this genome's gene assignments is listed here.

Genes:
* OYT1_ch1543: Oligoribonuclease [K13288; EC 3.1.-.-]

The pathway described above: Ribosome biogenesis in eukaryotes - Ferriphaselus amnicola
KEGG pathway fam03008
Class: Genetic Information Processing > Translation

Ribosomes are the cellular factories responsible for making proteins. In eukaryotes, ribosome biogenesis involves the production and correct assembly of four rRNAs and about 80 ribosomal proteins. It requires hundreds of factors not present in the mature particle. In the absence of these proteins, ribosome biogenesis is stalled and cell growth is terminated even under optimal growth conditions. The primary pre-rRNA transcript is assembled into the 90S pre-ribosome, which contains both 40S and 60S assembly factors. Within this complex, the pre-rRNA is cleaved. pre-60S ribosomes are subjected to several sequential processing steps in the nucleoplasm involving numerous assembly intermediates before it is exported to the cytoplasm and matured into the 60S ribosomal subunit. The pre-40S ribosome is matured to the small ribosomal subunit in the cytoplasm by cleavage.
